KBase model GCF_000146065.2: Ubiquinone and other terpenoid-quinone biosynthesis
Organism: Candidatus Cloacimonas acidaminivorans str. Evry
11 reactions and 2 genes.
The model file names no subsystems; reactions are grouped by the subsystem or pathway that their identifiers have in BiGG, VMH, KEGG or MetaCyc, so a group may be only a fragment of its pathway.

- 2-Oxoglutarate + L-Tyrosine ⇌ L-Glutamate + p-hydroxyphenylpyruvate in the cytosol. L-Tyrosine:2-oxoglutarate aminotransferase (EC 2.6.1.1, 2.6.1.5, 2.6.1.57), encoded by CLOAM_RS05900 and CLOAM_RS02920.
- S-Adenosyl-L-methionine + 2-Octaprenyl-6-methoxy-1,4-benzoquinone → S-Adenosyl-homocysteine + H+ + 2-Octaprenyl-3-methyl-6-methoxy-1,4-benzoquinone in the cytosol. rxn03397_c0 (EC 2.1.1.201), no gene assigned.
- NADPH + O2 + H+ + 2-Octaprenyl-3-methyl-6-methoxy-1,4-benzoquinone → H2O + NADP + 2-Octaprenyl-3-methyl-5-hydroxy-6-methoxy-1,4-benzoquinone in the cytosol. 2-Octaprenyl-3-methyl-6-methoxy-1,4-benzoquinone ,NADPH2:oxygen oxidoreductase (EC 1.14.13.-), no gene assigned.
- S-Adenosyl-L-methionine + 2-Octaprenyl-3-methyl-5-hydroxy-6-methoxy-1,4-benzoquinone → S-Adenosyl-homocysteine + H+ + Ubiquinone-8 in the cytosol. 3-demethylubiquinone-9 3-o-methyltransferase (EC 2.1.1.64), no gene assigned.
- 4-Hydroxybenzoate + Farnesylfarnesylgeraniol → PPi + H+ + 3-Octaprenyl-4-hydroxybenzoate in the cytosol. all-trans-octaprenyl-diphosphate:4-hydroxybenzoate 3-octaprenyltransferase (EC 2.5.1.-, 2.5.1.39), no gene assigned.
- H+ + 3-Octaprenyl-4-hydroxybenzoate → CO2 + 2-Octaprenylphenol in the cytosol. 3-octaprenyl-4-hydroxybenzoate carboxy-lyase (EC 4.1.1.-), no gene assigned.
- SHCHC → H2O + Succinylbenzoate in the cytosol. (1R,6R)-6-hydroxy-2-succinylcyclohexa-2,4-diene-1-carboxylate hydrolyase (2-succinylbenzoate-forming) (EC 4.2.1.113), no gene assigned.
- ATP + CoA + Succinylbenzoate → PPi + AMP + H+ + Succinylbenzoyl-CoA in the cytosol. O-Succinylbenzoate:CoA ligase (AMP-forming) (EC 6.2.1.26), no gene assigned.
- Succinylbenzoyl-CoA → CoA + 1-4-Dihydroxy-2-naphthoate in the cytosol. O-Succinylbenzoyl-CoA 1,4-dihydroxy-2-naphthoate-lyase (EC 4.1.3.36), no gene assigned.
- S-Adenosyl-L-methionine + 2-Octaprenyl-6-hydroxyphenol → S-Adenosyl-homocysteine + H+ + 2-Octaprenyl-6-methoxyphenol in the cytosol. S-adenosyl-L-methionine:3-(all-trans-octaprenyl)benzene-1,2-diol 2-O-methyltransferase (EC 2.1.1.222), no gene assigned.
- CO2 + Homogentisate → O2 + p-hydroxyphenylpyruvate in the cytosol. 4-Hydroxyphenylpyruvate:oxygen oxidoreductase (hydroxylating,decarboxylating) (EC 1.13.11.27), no gene assigned.